CMP-3-deoxy-D-manno-octulosonate biosynthesis in Escherichia coli CFT073

Class: Nucleotide-sugar biosynthesis. Proteins placed by automatic annotation (unreviewed entries).

Sub-pathway: CMP-3-deoxy-D-manno-octulosonate from 3-deoxy-D-manno-octulosonate and CTP
Step 1 of 1: 3-deoxy-manno-octulosonate cytidylyltransferase (EC 2.7.7.38). Genes: kdsB (c3689, A0A0H2VDC2)
  3-deoxy-alpha-D-manno-oct-2-ulosonate + CTP = CMP-3-deoxy-beta-D-manno-octulosonate + diphosphate [RHEA:23448]
